# Solute transport > channels > ligand-gated cation channel (GLR)

Organism: Chlamydomonas reinhardtii
Source: MapMan bin assignment (PLAZA 5.0)

Genes assigned to this bin (3):
- CHLRE_12g542569v5 (uncharacterized protein)
- CHLRE_13g585400v5 (uncharacterized protein)
- CHLRE_16g685650v5 (uncharacterized protein)

Identifier: 24.3.9
Parent bin: Solute transport > channels
